Translation factors in Variovorax paradoxus B4

Genome GCF_000463015.1 (Betaproteobacteria); 12 of 21 orthologous groups present.

- SUI1, Translation initiation factor 1 (eIF-1/SUI1) (COG0023): VAPA_RS01920 (WP_021005080.1, 124 aa)
- TufA, Translation elongation factor EF-Tu, a GTPase (COG0050): VAPA_RS03640 (WP_021005418.1, 397 aa)
- Pth, Peptidyl-tRNA hydrolase (COG0193; EC 3.1.1.29): VAPA_RS22275 (WP_021009028.1, 210 aa)
  an N-acyl-L-alpha-aminoacyl-tRNA + H2O = an N-acyl-L-amino acid + a tRNA + H(+)
- PrfA, Protein chain release factor RF1 (COG0216): VAPA_RS21560 (WP_021008885.1, 370 aa)
- Efp, Translation elongation factor P (EF-P)/translation initiation factor 5A (eIF-5A) (COG0231): VAPA_RS09205 (WP_012746921.1, 184 aa)
- Tsf, Translation elongation factor EF-Ts (COG0264): VAPA_RS14530 (WP_021007533.1, 307 aa)
- InfC, Translation initiation factor IF-3 (COG0290): VAPA_RS09705 (WP_080666795.1, 204 aa)
- InfA, Translation initiation factor IF-1 (COG0361): VAPA_RS26620 (WP_015867950.1, 90 aa)
- FusA, Translation elongation factor EF-G, a GTPase (COG0480): VAPA_RS25045 (WP_021012794.1, 699 aa), VAPA_RS29615 (WP_021003903.1, 686 aa)
- InfB, Translation initiation factor IF-2, a GTPase (COG0532): VAPA_RS13830 (WP_021007400.1, 984 aa)
- PrfB, Protein chain release factor PrfB (COG1186): VAPA_RS09545 (WP_021006558.1, 135 aa), VAPA_RS19315 (WP_155248082.1, 367 aa)
- PrfC, Peptide chain release factor RF-3 (COG4108): VAPA_RS23750 (WP_021012555.1, 545 aa)
Not found in this genome: SUI2 (COG1093), GCD2 (COG1184), eRF1 (COG1503), GCD7 (COG1601), TIF6 (COG1976), EFB1 (COG2092), SelB (COG3276), TEF1 (COG5256), GCD11 (COG5257)
